# Glycosphingolipid biosynthesis - lacto and neolacto series - Acanthopagrus latus (yellowfin seabream)
KEGG pathway alat00601
Organism: Acanthopagrus latus (yellowfin seabream) (Eukaryotes > Animals > Fishes > other Teleostei)
The steps and any description are KEGG's general ones. This genome's genes are matched to them by orthology.
Class: Metabolism > Glycan biosynthesis and metabolism

## Glycosphingolipid biosynthesis, lacto-series, LacCer => Lc4Cer (module M00070, complete in this genome)
1. Lactosylceramide => Lc3Cer. UDP-N-acetyl-D-glucosamine + Lactosylceramide <=> UDP + Lc3Cer (R05971, EC 2.4.1.206). Catalysed by beta-1,3-N-acetylglucosaminyltransferase 5: b3gnt5b (119011858), b3gnt5a (119028402).
2. Lc3Cer => Lc4Cer. UDP-D-galactose + Lc3Cer <=> UDP + Lc4Cer (R06006, EC 2.4.1.86). Catalysed by beta-1,3-galactosyltransferase 1: 119014920, b3galt1b (119025255); beta-1,3-galactosyltransferase 2: 119007110, 119011261, 119018477, 119018478, b3galt8 (119019908), b3galt2 (119029136), 119029346, 119030490.

## Further reactions
Lc3Cer => Paragloboside. UDP-D-galactose + Lc3Cer <=> UDP + Paragloboside (R05977, EC 2.4.1.275, 2.4.1.-). Catalysed by beta-1,4-galactosyltransferase 1: b4galt1l (119007174), 119008242; beta-1,4-galactosyltransferase 2: b4galt2 (119011737); beta-1,4-galactosyltransferase 3: si:dkey-199f5.8 (119005906), b4galt3 (119022289); beta-1,4-galactosyltransferase 4: b4galt4 (119031748).
Lc4Cer => 3'-isoLM1. CMP-N-acetylneuraminate + Lc4Cer <=> CMP + 3'-isoLM1 (R06153, EC 2.4.3.6). Catalysed by N-acetyllactosaminide alpha-2,3-sialyltransferase (sialyltransferase 6): st3gal3b (119010974), st3gal3a (119028824); beta-galactoside alpha-2,3-sialyltransferase (sialyltransferase 4C): st3gal4 (119007585).
Paragloboside => nLc5Cer. UDP-N-acetyl-D-glucosamine + Paragloboside <=> UDP + nLc5Cer (R05975, EC 2.4.1.149). Catalysed by N-acetyllactosaminide beta-1,3-N-acetylglucosaminyltransferase: 119007722, b3gnt2a (119017718), 119030465, b3gnt2b (119033654); beta-1,3-N-acetylglucosaminyltransferase 3: 119028474, 119028475, 119029000.
nLc5Cer => nLc6Cer. UDP-D-galactose + nLc5Cer <=> UDP + nLc6Cer (R06033, EC 2.4.1.-). Catalysed by beta-1,4-galactosyltransferase 1: b4galt1l, 119008242; beta-1,4-galactosyltransferase 3: si:dkey-199f5.8, b4galt3; beta-1,4-galactosyltransferase 4: b4galt4.
nLc6Cer => nLc7Cer. UDP-N-acetyl-D-glucosamine + nLc6Cer <=> UDP + nLc7Cer (R05974, EC 2.4.1.149). Catalysed by N-acetyllactosaminide beta-1,3-N-acetylglucosaminyltransferase: 119007722, b3gnt2a, 119030465, b3gnt2b; beta-1,3-N-acetylglucosaminyltransferase 3: 119028474, 119028475, 119029000.
VI2Fuc-nLc6 => (Gal)3 (Glc)1 (GlcNAc)2 (LFuc)2 (Cer)1. GDP-L-fucose + VI2Fuc-nLc6 <=> GDP + G00081 (R06076, EC 2.4.1.152). Catalysed by 4-galactosyl-N-acetylglucosaminide 3-alpha-L-fucosyltransferase: 119015233, fut9a (119034243); galactoside alpha-1,3-fucosyltransferase 4: 119013393.
(Gal)3 (Glc)1 (GlcNAc)2 (LFuc)2 (Cer)1 => Trifucosyl Lewis y. GDP-L-fucose + G00081 <=> GDP + Trifucosyl Lewis y (R06227, EC 2.4.1.152, 2.4.1.-). Catalysed by 4-galactosyl-N-acetylglucosaminide 3-alpha-L-fucosyltransferase: 119015233, fut9a; galactoside alpha-1,3-fucosyltransferase 4: 119013393.
nLc6Cer => V3Fuc-nLc6Cer. GDP-L-fucose + nLc6Cer <=> GDP + V3Fuc-nLc6Cer (R06038, EC 2.4.1.152, 2.4.1.-). Catalysed by 4-galactosyl-N-acetylglucosaminide 3-alpha-L-fucosyltransferase: 119015233, fut9a; galactoside alpha-1,3-fucosyltransferase 4: 119013393.
V3Fuc-nLc6Cer => V3Fuc,III3Fuc-nLc6Cer. GDP-L-fucose + V3Fuc-nLc6Cer <=> GDP + V3Fuc,III3Fuc-nLc6Cer (R06221, EC 2.4.1.152, 2.4.1.-). Catalysed by 4-galactosyl-N-acetylglucosaminide 3-alpha-L-fucosyltransferase: 119015233, fut9a; galactoside alpha-1,3-fucosyltransferase 4: 119013393.
nLc6Cer => III3Fuc-nLc6Cer. GDP-L-fucose + nLc6Cer <=> GDP + III3Fuc-nLc6Cer (R06230, EC 2.4.1.152, 2.4.1.-). Catalysed by 4-galactosyl-N-acetylglucosaminide 3-alpha-L-fucosyltransferase: 119015233, fut9a; galactoside alpha-1,3-fucosyltransferase 4: 119013393.
IV2Fuc-nLc4Cer => III3,IV2Fuc-nLc4Cer. GDP-L-fucose + IV2Fuc-nLc4Cer <=> GDP + III3,IV2Fuc-nLc4Cer (R06095, EC 2.4.1.152, 2.4.1.-). Catalysed by 4-galactosyl-N-acetylglucosaminide 3-alpha-L-fucosyltransferase: 119015233, fut9a; galactoside alpha-1,3-fucosyltransferase 4: 119013393.
Paragloboside => III3Fuc-nLc4Cer. GDP-L-fucose + Paragloboside <=> GDP + III3Fuc-nLc4Cer (R06025, EC 2.4.1.152, 2.4.1.-). Catalysed by 4-galactosyl-N-acetylglucosaminide 3-alpha-L-fucosyltransferase: 119015233, fut9a; galactoside alpha-1,3-fucosyltransferase 4: 119013393.
Sialyl-3-paragloboside => 3',8'-LD1. CMP-N-acetylneuraminate + Sialyl-3-paragloboside <=> CMP + 3',8'-LD1 (R06032, EC 2.4.3.8). Catalysed by alpha-N-acetylneuraminate alpha-2,8-sialyltransferase (sialyltransferase 8A): st8sia1 (119032673).
Sialyl-3-paragloboside => IV3NeuAc,III3Fuc-nLc4Cer. GDP-L-fucose + Sialyl-3-paragloboside <=> GDP + IV3NeuAc,III3Fuc-nLc4Cer (R06075, EC 2.4.1.-). Catalysed by galactoside alpha-1,3-fucosyltransferase 4: 119013393.
nLc8Cer => (Gal)4 (Glc)1 (GlcNAc)3 (LFuc)1 (Cer)1. GDP-L-fucose + nLc8Cer <=> GDP + G00084 (R06039, EC 2.4.1.152, 2.4.1.-). Catalysed by 4-galactosyl-N-acetylglucosaminide 3-alpha-L-fucosyltransferase: 119015233, fut9a; galactoside alpha-1,3-fucosyltransferase 4: 119013393.
(Gal)4 (Glc)1 (GlcNAc)3 (LFuc)1 (Cer)1 => (Gal)4 (Glc)1 (GlcNAc)3 (LFuc)2 (Cer)1. GDP-L-fucose + G00084 <=> GDP + G00085 (R06222, EC 2.4.1.152, 2.4.1.-). Catalysed by 4-galactosyl-N-acetylglucosaminide 3-alpha-L-fucosyltransferase: 119015233, fut9a; galactoside alpha-1,3-fucosyltransferase 4: 119013393.
(Gal)4 (Glc)1 (GlcNAc)3 (LFuc)2 (Cer)1 => (Gal)4 (Glc)1 (GlcNAc)3 (LFuc)3 (Cer)1. GDP-L-fucose + G00085 <=> GDP + G00086 (R06224, EC 2.4.1.152, 2.4.1.-). Catalysed by 4-galactosyl-N-acetylglucosaminide 3-alpha-L-fucosyltransferase: 119015233, fut9a; galactoside alpha-1,3-fucosyltransferase 4: 119013393.

## Modules complete in this genome
Glycosphingolipid biosynthesis, lacto-series, LacCer => Lc4Cer (M00070)
Glycosphingolipid biosynthesis, neolacto-series, LacCer => nLc4Cer (M00071)
